geranylgeranyl diphosphate biosynthesis

Organism: Eucalyptus grandis
Source: EgrandisCyc enzyme list, placed on PMN pathways by enzyme name (computationally predicted pathway/genome database)

Identifier: PWY-5120
Synonyms: GGPP biosynthesis
Pathway class: Geranylgeranyl Diphosphate Biosynthesis
Part of: superpathway of phylloquinol biosynthesis; superpathway of geranylgeranyldiphosphate biosynthesis I (via mevalonate); superpathway of geranylgeranyl diphosphate biosynthesis II (via MEP)
Linked pathways: (2E,6E)-farnesyl diphosphate -> trans, trans-farnesyl diphosphate biosynthesis
Evidence in the reference record: computational

Summary (from the reference record of this pathway):
General Information: Geranylgeranyl pyrophosphate (GGPP) is a crucial compound involved in the biosynthesis of a variety of terpenoids including chlorophylls, carotenoids, tocopherols, plastoquinones, and the plant hormones gibberellin and abscisic acid [PMID 12427975]. Moreover, GGPP is also used in posttranslational modifications of proteins (geranylgeranylation) which is important for membrane adhesion as well as the function of some proteins [PMID 11500541, 16183844]. In plants, GGPP is synthesized in two compartments at least: the cytosol and plastids. In both these compartments the formation of GGPP from isopentenyl pyrophosphate (IPP) and dimethylallyl pyrophosphate (DMAPP) is achieved through the same sequence of reactions, but the origin of the IPP and DMAPP differs. In the plastid, these compounds come from the methylerythritol phosphate pathway I whereas in the cytosol, they come from the mevalonate pathway I. The metabolic fate of GGPP also differs in the two compartments. Cytosolic GGPP is primarily used for protein geranylgeranylation whereas plastidic GGPP is used as an input into many important metabolic pathways [PMID 12427975].

Steps:
1. (2E,6E)-farnesyl diphosphate + 3-methylbut-3-en-1-yl diphosphate => geranylgeranyl diphosphate + diphosphate (EC 2.5.1.29; FARNESYLTRANSTRANSFERASE-RXN)
   enzyme: geranylgeranyl diphosphate synthase, encoded by Eucgr.H01235, Eucgr.H01236, Eucgr.G01806, Eucgr.E03995, Eucgr.F02847, Eucgr.F03219, Eucgr.L03208

Genes (7): Eucgr.H01235, Eucgr.H01236, Eucgr.G01806, Eucgr.E03995, Eucgr.F02847, Eucgr.F03219, Eucgr.L03208
